MapMan bin: Multi-process regulation > Rop-GTPase regulatory system > RopGEF guanine nucleotide exchange factor activities
Species: Punica granatum
Database: MapMan bin assignment (PLAZA 5.0)
Identifier: 27.4.3
Parent bin: Multi-process regulation > Rop-GTPase regulatory system
Child terms with annotated genes: Multi-process regulation > Rop-GTPase regulatory system > RopGEF guanine nucleotide exchange factor activities > exchange factor (PRONE) (11); Multi-process regulation > Rop-GTPase regulatory system > RopGEF guanine nucleotide exchange factor activities > exchange factor (DHR2) (1); Multi-process regulation > Rop-GTPase regulatory system > RopGEF guanine nucleotide exchange factor activities > exchange factor (SWAP70) (2)

Multi-process regulation > Rop-GTPase regulatory system > RopGEF guanine nucleotide exchange factor activities > exchange factor (PRONE) (11):
PGR102G2950, PGR004G2816, PGR142G0782, PGR031G2875, PGR042G1971, PGR102G2717, PGR142G3748, PGR042G2778, PGR102G1340, PGR031G0253, PGR031G2102

Multi-process regulation > Rop-GTPase regulatory system > RopGEF guanine nucleotide exchange factor activities > exchange factor (DHR2) (1):
- PGR044G0024

Multi-process regulation > Rop-GTPase regulatory system > RopGEF guanine nucleotide exchange factor activities > exchange factor (SWAP70) (2):
- PGR042G2540
- PGR142G3117
